Organism: Carpinus fangiana
Source: MapMan bin assignment (PLAZA 5.0)

Component CPFS5/CFIm25 (3):
Cfa003045, Cfa008313, Cfa023966

Component CPFS6/CFIm68 (2):
Cfa009263, Cfa020196

MapMan bin: RNA processing > RNA 3'-end processing > mRNA polyadenylation > Cleavage Factor I (CF-Im) complex
Identifier: 16.3.1.4
Parent bin: RNA processing > RNA 3'-end processing > mRNA polyadenylation
Child terms with annotated genes: RNA processing > RNA 3'-end processing > mRNA polyadenylation > Cleavage Factor I (CF-Im) complex > component CPFS5/CFIm25 (3); RNA processing > RNA 3'-end processing > mRNA polyadenylation > Cleavage Factor I (CF-Im) complex > component CPFS6/CFIm68 (2)
